Pathway: Vitamin B6 metabolism - Aeromonas sanarellii
KEGG pathway asaa00750
Organism: Aeromonas sanarellii (Prokaryotes > Bacteria > other Gammaproteobacteria > Aeromonas)
Projected from a reference pathway through KEGG orthologs, so not all of it need apply to this organism.
Class: Metabolism > Metabolism of cofactors and vitamins

Pyridoxal phosphate biosynthesis, erythrose-4P => pyridoxal-P (module M00124, complete in this genome):
Step 1: D-Erythrose 4-phosphate <=> 4-Phospho-D-erythronate. D-Erythrose 4-phosphate + NAD+ + H2O <=> 4-Phospho-D-erythronate + NADH + H+ (R01825, EC 1.2.1.72). Catalysed by D-erythrose 4-phosphate dehydrogenase: epd (KXJ75_03470).
Step 2: 4-Phospho-D-erythronate <=> 2-Oxo-3-hydroxy-4-phosphobutanoate. 4-Phospho-D-erythronate + NAD+ <=> 2-Oxo-3-hydroxy-4-phosphobutanoate + NADH + H+ (R04210, EC 1.1.1.290). Catalysed by erythronate-4-phosphate dehydrogenase: KXJ75_14655.
Step 3: 2-Oxo-3-hydroxy-4-phosphobutanoate <=> O-Phospho-4-hydroxy-L-threonine. O-Phospho-4-hydroxy-L-threonine + 2-Oxoglutarate <=> 2-Oxo-3-hydroxy-4-phosphobutanoate + L-Glutamate (R05085, EC 2.6.1.52). Catalysed by phosphoserine aminotransferase: serC (KXJ75_09870).
Step 4: O-Phospho-4-hydroxy-L-threonine => 2-Amino-3-oxo-4-phosphonooxybutyrate. O-Phospho-4-hydroxy-L-threonine + NAD+ <=> 2-Amino-3-oxo-4-phosphonooxybutyrate + NADH + H+ (R05681, EC 1.1.1.262). Catalysed by 4-hydroxythreonine-4-phosphate dehydrogenase: pdxA (KXJ75_19270).
Step 5: 2-Amino-3-oxo-4-phosphonooxybutyrate => 3-Amino-2-oxopropyl phosphate. 2-Amino-3-oxo-4-phosphonooxybutyrate <=> 3-Amino-2-oxopropyl phosphate + CO2 (R07406, EC 1.1.1.262). Catalysed by 4-hydroxythreonine-4-phosphate dehydrogenase: pdxA.
Step 6: 3-Amino-2-oxopropyl phosphate => Pyridoxine phosphate. 3-Amino-2-oxopropyl phosphate + 1-Deoxy-D-xylulose 5-phosphate <=> Pyridoxine phosphate + Orthophosphate + 2 H2O (R05838, EC 2.6.99.2). Catalysed by pyridoxine 5-phosphate synthase: pdxJ (KXJ75_03585).
Step 7: Pyridoxine phosphate => Pyridoxal phosphate. Pyridoxine phosphate + Oxygen <=> Hydrogen peroxide + Pyridoxal phosphate (R00278, EC 1.4.3.5). Catalysed by pyridoxamine 5'-phosphate oxidase: pdxH (KXJ75_07130).

Further reactions:
- O-Phospho-4-hydroxy-L-threonine => 4-Hydroxy-L-threonine. O-Phospho-4-hydroxy-L-threonine + H2O <=> 4-Hydroxy-L-threonine + Orthophosphate (R05086, EC 4.2.3.1). Catalysed by threonine synthase: thrC (KXJ75_16755).
- Pyridoxal => Pyridoxal phosphate. ATP + Pyridoxal <=> ADP + Pyridoxal phosphate (R00174, EC 2.7.1.35). Catalysed by pyridoxine kinase: pdxY (KXJ75_12890).
- Pyridoxine <=> Pyridoxal. Pyridoxine + Oxygen <=> Pyridoxal + Hydrogen peroxide (R01711, EC 1.4.3.5). Catalysed by pyridoxamine 5'-phosphate oxidase: pdxH.
- Pyridoxine => Pyridoxine phosphate. ATP + Pyridoxine <=> ADP + Pyridoxine phosphate (R01909, EC 2.7.1.35). Catalysed by pyridoxine kinase: pdxY.
- Pyridoxamine phosphate => Pyridoxal phosphate. Pyridoxamine phosphate + H2O + Oxygen <=> Pyridoxal phosphate + Ammonia + Hydrogen peroxide (R00277, EC 1.4.3.5). Catalysed by pyridoxamine 5'-phosphate oxidase: pdxH.
- Pyridoxamine <=> Pyridoxal. Pyridoxamine + H2O + Oxygen <=> Pyridoxal + Ammonia + Hydrogen peroxide (R01710, EC 1.4.3.5). Catalysed by pyridoxamine 5'-phosphate oxidase: pdxH.
- Pyridoxamine => Pyridoxamine phosphate. ATP + Pyridoxamine <=> ADP + Pyridoxamine phosphate (R02493, EC 2.7.1.35). Catalysed by pyridoxine kinase: pdxY.

Modules complete in this genome:
- Pyridoxal phosphate biosynthesis, erythrose-4P => pyridoxal-P (M00124)
